gibberellin biosynthesis III (early C-13 hydroxylation)

Organism: Medicago truncatula
Source: MtruncatulaCyc table of 20230103 (computationally predicted pathway/genome database)

Reactions in order:
1. gibberellin A12 + a reduced [NADPH-hemoprotein reductase] + dioxygen => gibberellin A53 + an oxidized [NADPH-hemoprotein reductase] + H2O (EC 1.14.14; RXN1F-143)
   enzyme: gibberellin C13 oxidase, encoded by MtrunA17_Chr2g0308661, MtrunA17_Chr3g0128461, MtrunA17_Chr7g0235274, MtrunA17_Chr8g0336361, MtrunA17_Chr8g0362721
2. gibberellin A53 + 2-oxoglutarate + dioxygen => gibberellin44 (open lactone form) + CO2 + succinate (EC 1.14.11; RXN1F-167)
   enzyme: (gibberellin-53), 2-oxoglutarate:oxygen oxidoreductase, encoded by MtrunA17_Chr1g0162321, MtrunA17_Chr1g0191201, MtrunA17_Chr1g0204181, MtrunA17_Chr3g0125421, MtrunA17_Chr3g0130391, MtrunA17_Chr4g0045411, MtrunA17_Chr4g0045441, MtrunA17_Chr4g0045451, MtrunA17_Chr4g0045471, MtrunA17_Chr6g0474391, MtrunA17_Chr8g0351101, MtrunA17_Chr8g0384461, MtrunA17_Chr8g0384481
3. gibberellin44 (open lactone form) + 2-oxoglutarate + dioxygen => H2O + gibberellin A19 + succinate + CO2 (EC 1.14.11.12; RXN1F-168)
   enzyme: (gibberellin-44), 2-oxoglutarate:oxygen oxidoreductase, encoded by MtrunA17_Chr1g0162321, MtrunA17_Chr1g0191201, MtrunA17_Chr1g0204181, MtrunA17_Chr3g0125421, MtrunA17_Chr3g0130391, MtrunA17_Chr4g0045411, MtrunA17_Chr4g0045441, MtrunA17_Chr4g0045451, MtrunA17_Chr4g0045471, MtrunA17_Chr6g0474391, MtrunA17_Chr8g0351101, MtrunA17_Chr8g0384461, MtrunA17_Chr8g0384481
4. gibberellin A19 + 2-oxoglutarate + dioxygen => H+ + gibberellin A20 + 2 CO2 + succinate (EC 1.14.11; RXN1F-169)
   enzyme: (gibberellin-19), 2-oxoglutarate:oxygen oxidoreductase, encoded by MtrunA17_Chr1g0162321, MtrunA17_Chr1g0191201, MtrunA17_Chr1g0204181, MtrunA17_Chr3g0125421, MtrunA17_Chr4g0045411, MtrunA17_Chr4g0045441, MtrunA17_Chr4g0045451, MtrunA17_Chr4g0045471, MtrunA17_Chr6g0474391, MtrunA17_Chr8g0351101, MtrunA17_Chr8g0384481
5. gibberellin A20 + 2-oxoglutarate + dioxygen => gibberellin A1 + succinate + CO2 (EC 1.14.11.15; RXN1F-170)
   enzyme: GA20 3β-dioxygenase, encoded by MtrunA17_Chr1g0148771, MtrunA17_Chr2g0332191, MtrunA17_Chr5g0407591, MtrunA17_Chr5g0407731, MtrunA17_Chr5g0407751, MtrunA17_Chr5g0407781, MtrunA17_Chr5g0409621, MtrunA17_Chr6g0463821, MtrunA17_Chr7g0247741, MtrunA17_Chr8g0348951
6. gibberellin A19 + 2-oxoglutarate + dioxygen => H+ + gibberellin A17 + succinate + CO2 (EC 1.14.11; RXN1F-101)
   no enzyme is linked to this step in the database
   follows step 3
7. H+ + gibberellin44 (open lactone form) + 2-oxoglutarate + dioxygen => gibberellin A38 + succinate + CO2 + H2O (EC 1.14.11; RXN-6524)
   no enzyme is linked to this step in the database
   follows step 2

Genes (28): MtrunA17_Chr2g0308661, MtrunA17_Chr3g0128461, MtrunA17_Chr7g0235274, MtrunA17_Chr8g0336361, MtrunA17_Chr8g0362721, MtrunA17_Chr1g0162321, MtrunA17_Chr1g0191201, MtrunA17_Chr1g0204181, MtrunA17_Chr3g0125421, MtrunA17_Chr3g0130391, MtrunA17_Chr4g0045411, MtrunA17_Chr4g0045441, MtrunA17_Chr4g0045451, MtrunA17_Chr4g0045471, MtrunA17_Chr6g0474391, MtrunA17_Chr8g0351101, MtrunA17_Chr8g0384461, MtrunA17_Chr8g0384481, MtrunA17_Chr1g0148771, MtrunA17_Chr2g0332191, MtrunA17_Chr5g0407591, MtrunA17_Chr5g0407731, MtrunA17_Chr5g0407751, MtrunA17_Chr5g0407781, MtrunA17_Chr5g0409621, MtrunA17_Chr6g0463821, MtrunA17_Chr7g0247741, MtrunA17_Chr8g0348951

Identifier: PWY-5035
Pathway class: Gibberellin biosynthesis
Linked pathways: gibberellin A12 -> gibberellin A12 biosynthesis
Evidence in the reference record: experimental

Summary (from the reference record of this pathway):
General Information: At the time of this review, 136 fully characterized gibberellins (starting with GA1 [PMID 5638147]) have been identified in more than a hundred vascular plant species, seven bacteria and seven fungi [PMID 11986764]. Of these gibberellins only a few have biological activity. Many of the GAs identified early in the history of the discovery of these hormones are the ones which possess the highest biological activity. These include GA1, GA3, GA4, GA5, GA6 and GA7. GA1 is the most active GA for stem elongation in Zea mays and Pisum sativum, while GA4 is the most active GA in Cucurbitaceae and in Arabidopsis thaliana. GA3 (gibberellic acid), on the other hand, has been identified in more than 40 plants and is the major GA in the fungus Gibberella fujikuroi. GA3 is used commercially to promote seed germination, stem elongation and fruit growth. In Lolium, GA5 and GA6 have been shown to enhance flowering, whilst GA1 and GA4 enhanced stem elongation [PMID 12475622]. Gibberellins are diterpenes which, in higher plants, are synthesized in the plastids from glyceraldehyde-3-phosphate and pyruvate via the isopentenyl diphosphate (IPP). They all have either 19 or 20 carbon units grouped into either four or five ring systems (see C20 skeleton and C19 skeleton, respectively). The fifth ring is a lactone ring. GAs containing a tetracyclic ent-gibberellane structure (C20 skeleton) are called C20-GAs, whereas GAs containing a pentacyclic 20-nor-ent-gibberellane structure (C19 skeleton) are called C19-GAs. C20-GAs do not usually have biological activity but can be metabolized to active C19-GAs (note that not all C19-GAs are bioactive). Gibberellins are believed to be synthesized in young tissues of the shoot and also the developing seed. It is uncertain whether young root tissues also produce gibberellins. There is also some evidence that leaves may be the source of some biosynthesis.Active gibberellins show many physiological effects, each depending on the type of gibberellin present as well as the species of plant. Some of the physiological processes stimulated by gibberellins are: i) stimulation of stem elongation by stimulating cell division and elongation, ii) stimulation of bolting/flowering in response to long days, iii) interruption of seed dormancy in plants requiring stratification or light to induce germination, iv) stimulation of enzyme production (α-amylases) in germinating cereal grains for mobilization of seed reserves, v) induction of maleness in dioecious flowers (sex expression), vi) parthenocarpic (seedless) fruit development, and vii) delay of senescence in leaves and citrus fruits. Certain commercial chemicals which are used to stunt growth do so in part because they block the synthesis of gibberellins. Some of these chemicals are phosphon D, amo-1618, cycocel, ancymidol and paclobutrazol (more inhibitors of GA biosynthesis can be found in ). During active growth, the plant will maintain gibberellin homeostasis by metabolizing most gibberellins by rapid hydroxylation to inactive conjugates. Active gibberellin A3 is degraded much slower which helps to explain the symptoms observed in the disease bakanae caused by the rice pathogen Gibberella fujikuroi. This pathogen produces large amounts of GA3 which it secretes. Inactive conjugates might be stored or translocated via the phloem and xylem before their release (activation) at the proper time and in the proper tissue. This Pathway: GA12, the first true gibberellin is synthesized in plastids (see gibberellin A12 biosynthesis). It is then further oxidized in the cytosol to a wide range of gibberellins. Depending on the sequence of hydroxylation at the 3β- and 13-positions, parallel pathways branch from GA12 to the C19-GAs, the number and prevalence of these branch pathways varying from species to species. The presence of the early 13-hydroxylation branch pathway, a pathway originating from GA12 via GA53 and leading to the hydroxylated C19 GA1 has been demonstrated in many species including maize, rice, pea and Arabidopsis thaliana [PMID 10557253, 11117879, 9154988, 7630935]. Enzymes: The reactions of this pathway are catalyzed by 2-oxoglutarate-dependent dioxygenases. The first step of this pathway is performed by a gibberellin 13-hydroxylase which to date has not been identified in any of the plant species studied. This elusive enzyme allows for the conversion of GA12 to GA53. The following enzyme of this pathway, gibberellin 20-oxidase, catalyzes the removal of C-20, thereby forming the C19-skeleton in GA20. This enzyme performs the sequential oxidation of C-20 to the alcohol and aldehyde, followed by the removal of the C atom through formation of the 4, 10-lactone ring. The alcohol intermediate (GA44) must be in its open lactone form (free alcohol) to be catalyzed by the enzyme. It is however extracted from plants in its closed δ-lactone form (GIBBERELLIN-44) which is no longer oxidized by GA20-oxidases. Although it is not certain whether this form occurs naturally in planta or is an artifact of the extraction procedure, it is interesting to note that spinach cell-free extracts contain an enzyme able to catalyze the conversion of the δ-lactone form to its free alcohol form. Additional oxidation reactions leading to the formation of growth-active GAs such as GA1 are performed by gibberellin 3-oxidases which, depending on the species, are varyingly regiospecific.
